L-threonine degradation via oxydo-reductase pathway in Tunturiibacter empetritectus

Class: Amino-acid degradation. Proteins placed by automatic annotation (unreviewed entries).

Sub-pathway: glycine from L-threonine
Step 1 of 2: L-threonine 3-dehydrogenase (EC 1.1.1.103). Genes: tdh (HDF08_001434, A0A852VCZ8)
  L-threonine + NAD(+) = (2S)-2-amino-3-oxobutanoate + NADH + H(+) [RHEA:13161]
